Organism: Rhizobium grahamii. Proteins placed by automatic annotation (unreviewed entries).

Sub-pathway: UMP from uracil
Step 1 of 1: uracil phosphoribosyltransferase (EC 2.4.2.9). Genes: upp (FZ934_17295, A0A5Q0C7R6)
  UMP + diphosphate = 5-phospho-alpha-D-ribose 1-diphosphate + uracil [RHEA:13017]

Pathway: UMP biosynthesis via salvage pathway (pyrimidine metabolism) in Rhizobium grahamii.
